Organism: Aciduliprofundum boonei T469. Proteins placed by automatic annotation (unreviewed entries).

Other members. Genes: glyA (Aboo_0061, B5IFA1)

Pathway: glycine biosynthesis (amino-acid biosynthesis) in Aciduliprofundum boonei T469.
